A KEGG organism pathway
Organism: Enterobacter dykesii (Prokaryotes > Bacteria > Enterobacteria > Enterobacter)
Genes are placed on KEGG's reference pathway by orthology. The organism may not use every step.

[Reactions]
- Trinitrotoluene => 4-Hydroxylamino-2,6-dinitrotoluene. Trinitrotoluene + 2 NADPH + 2 H+ <=> 4-Hydroxylamino-2,6-dinitrotoluene + 2 NADP+ + H2O (R08014, EC 1.-.-.-). Catalysed by nitroreductase: nfsA (F0320_06610); nitroreductase / dihydropteridine reductase: nfsB (F0320_05110); N-ethylmaleimide reductase: F0320_09050, F0320_10190.
- Trinitrotoluene => 4-Hydroxylamino-2,6-dinitrotoluene. Trinitrotoluene + 2 NADH + 2 H+ <=> 4-Hydroxylamino-2,6-dinitrotoluene + 2 NAD+ + H2O (R08017, EC 1.-.-.-). Catalysed by nitroreductase: nfsA; nitroreductase / dihydropteridine reductase: nfsB; N-ethylmaleimide reductase: F0320_09050, F0320_10190.
- Trinitrotoluene => 2-Hydroxylamino-4,6-dinitrotoluene. Trinitrotoluene + 2 NADH + 2 H+ <=> 2-Hydroxylamino-4,6-dinitrotoluene + 2 NAD+ + H2O (R08042, EC 1.-.-.-). Catalysed by nitroreductase: nfsA; nitroreductase / dihydropteridine reductase: nfsB; N-ethylmaleimide reductase: F0320_09050, F0320_10190.

The pathway described above: Nitrotoluene degradation - Enterobacter dykesii
KEGG pathway edy00633
Class: Metabolism > Xenobiotics biodegradation and metabolism
